ecModel_batch_curated (Yeast-Species-GEMs, ec_Kluyveromyces_marxianus_GEM): Amino sugar and nucleotide sugar metabolism
Organism: Kluyveromyces marxianus
33 reactions and 21 genes.

reaction | equation | compartment | EC | gene rule | PMID
r_0458: galactokinase | ATP + D-galactose => ADP + alpha-D-galactose 1-phosphate + H+ | cytoplasm | 2.7.1.6 | GAL1 | -
r_0459No1: galactose-1-phosphate uridylyltransferase (No1) | alpha-D-galactose 1-phosphate + H+ + UTP + 2.8144e-07 prot_W0T9M7 => diphosphate + UDP-D-galactose | cytoplasm | - | GAL7 | -
r_1070_REV: UDPglucose 4-epimerase (reversible) | UDP-D-galactose => UDP-D-glucose | cytoplasm | 5.1.3.2, 5.1.3.3 | GAL10 | -
r_1070: UDPglucose 4-epimerase | UDP-D-glucose => UDP-D-galactose | cytoplasm | 5.1.3.2, 5.1.3.3 | GAL10 | -
r_1071_REVNo1: UDPglucose--hexose-1-phosphate uridylyltransferase (reversible) (No1) | D-glucose 1-phosphate + UDP-D-galactose + 2.8144e-07 prot_W0T9M7 => alpha-D-galactose 1-phosphate + UDP-D-glucose | cytoplasm | - | GAL7 | -
r_1071No1: UDPglucose--hexose-1-phosphate uridylyltransferase (No1) | alpha-D-galactose 1-phosphate + UDP-D-glucose + 2.8144e-07 prot_W0T9M7 => D-glucose 1-phosphate + UDP-D-galactose | cytoplasm | - | GAL7 | -
r_0888_REV: phosphoglucomutase (reversible) | D-glucose 1-phosphate => D-glucose 6-phosphate | cytoplasm | 5.4.2.2 | PGM2 or PGM1 | -
r_0888: phosphoglucomutase | D-glucose 6-phosphate => D-glucose 1-phosphate | cytoplasm | 5.4.2.2 | PGM2 or PGM1 | -
r_1084No1: UTP-glucose-1-phosphate uridylyltransferase (No1) | D-glucose 1-phosphate + H+ + UTP + 2.9728e-06 prot_W0TEV0 => diphosphate + UDP-D-glucose | cytoplasm | - | UGP1 | -
r_1084_REVNo1: UTP-glucose-1-phosphate uridylyltransferase (reversible) (No1) | diphosphate + UDP-D-glucose + 4.3745e-05 prot_W0TEV0 => D-glucose 1-phosphate + H+ + UTP | cytoplasm | - | UGP1 | -
r_1069: UDP-N-acetylglucosamine diphosphorylase | H+ + N-acetyl-alpha-D-glucosamine 1-phosphate + UTP => diphosphate + UDP-N-acetyl-alpha-D-glucosamine | cytoplasm | 2.7.7.23 | QRI1 | -
r_0272: chitin synthase | UDP-N-acetyl-alpha-D-glucosamine => chitin + H+ + UDP | cytoplasm | 2.4.1.16 | CHS3 or CHS2 or CHS1 | -
r_0271: chitin deacetylase | chitin [cytoplasm] + H2O [cytoplasm] => acetate [cytoplasm] + chitosan [cell envelope] + H+ [cytoplasm] | several | 3.5.1.41 | CDA1 or CDA2 | -
r_1069_REV: UDP-N-acetylglucosamine diphosphorylase (reversible) | diphosphate + UDP-N-acetyl-alpha-D-glucosamine => H+ + N-acetyl-alpha-D-glucosamine 1-phosphate + UTP | cytoplasm | 2.7.7.23 | QRI1 | -
r_0882_REVNo1: phosphoacetylglucosamine mutase (reversible) (No1) | N-acetyl-alpha-D-glucosamine 1-phosphate + 9.4482e-05 prot_W0TFE1 => N-acetyl-D-glucosamine 6-phosphate | cytoplasm | - | PCM1 | -
r_0882No1: phosphoacetylglucosamine mutase (No1) | N-acetyl-D-glucosamine 6-phosphate + 9.4482e-05 prot_W0TFE1 => N-acetyl-alpha-D-glucosamine 1-phosphate | cytoplasm | - | PCM1 | -
r_0760_REVNo1: N-acetylglucosamine-6-phosphate synthase (reversible) (No1) | CoA + H+ + N-acetyl-D-glucosamine 6-phosphate + 7.3099e-06 prot_W0T8T2 => acetyl-CoA + alpha-D-glucosamine 6-phosphate | cytoplasm | - | GNA1 | -
r_0760No1: N-acetylglucosamine-6-phosphate synthase (No1) | acetyl-CoA + alpha-D-glucosamine 6-phosphate + 7.3099e-06 prot_W0T8T2 => CoA + H+ + N-acetyl-D-glucosamine 6-phosphate | cytoplasm | - | GNA1 | -
r_0890_REVNo1: phosphoglucosamine mutase (reversible) (No1) | alpha-D-glucosamine 6-phosphate + 9.4482e-05 prot_W0TFE1 => alpha-D-glucosamine 1-phosphate | cytoplasm | - | PCM1 | -
r_0890No1: phosphoglucosamine mutase (No1) | alpha-D-glucosamine 1-phosphate + 9.4482e-05 prot_W0TFE1 => alpha-D-glucosamine 6-phosphate | cytoplasm | - | PCM1 | -
r_0467No1: glucose-6-phosphate isomerase (No1) | D-glucose 6-phosphate + 2.7778e-07 prot_W0T4R5 => D-fructose 6-phosphate | cytoplasm | - | PGI1 | -
r_0477: glutamine-fructose-6-phosphate transaminase | D-fructose 6-phosphate + L-glutamine => alpha-D-glucosamine 6-phosphate + L-glutamate | cytoplasm | 2.6.1.16 | GFA1 | -
r_0467_REVNo1: glucose-6-phosphate isomerase (reversible) (No1) | D-fructose 6-phosphate + 4.2735e-07 prot_W0T4R5 => D-glucose 6-phosphate | cytoplasm | - | PGI1 | -
r_0723_REVNo1: mannose-6-phosphate isomerase (reversible) (No1) | D-fructose 6-phosphate + 1.9701e-06 prot_W0TDA2 => D-mannose 6-phosphate | cytoplasm | - | PMI40 | -
r_0723No1: mannose-6-phosphate isomerase (No1) | D-mannose 6-phosphate + 1.3889e-05 prot_W0TDA2 => D-fructose 6-phosphate | cytoplasm | - | PMI40 | -
r_0902_REVNo1: phosphomannomutase (reversible) (No1) | D-mannose 6-phosphate + 2.775e-05 prot_W0TE22 => D-mannose 1-phosphate | cytoplasm | - | SEC53 | -
r_0722: mannose-1-phosphate guanylyltransferase | D-mannose 1-phosphate + GTP + H+ => diphosphate + GDP-alpha-D-mannose | cytoplasm | 2.7.7.13 | PSA1 | -
r_0902No1: phosphomannomutase (No1) | D-mannose 1-phosphate + 6.3131e-05 prot_W0TE22 => D-mannose 6-phosphate | cytoplasm | - | SEC53 | -
r_0533No1: hexokinase (D-fructose:ATP) (No1) | ATP + D-fructose + 4.9781e-06 prot_W0TF55 => ADP + D-fructose 6-phosphate + H+ | cytoplasm | - | HXK2 | -
r_0534No1: hexokinase (D-glucose:ATP) (No1) | ATP + D-glucose + 4.9781e-06 prot_W0TF55 => ADP + D-glucose 6-phosphate + H+ | cytoplasm | - | - | -
r_0535No1: hexokinase (D-mannose:ATP) (No1) | ATP + D-mannose + 4.9781e-06 prot_W0TF55 => ADP + D-mannose 6-phosphate + H+ | cytoplasm | - | HXK2 | -
r_0907: phosphopentomutase | alpha-D-ribose 1-phosphate(2-) => ribose-5-phosphate | cytoplasm | 5.4.2.2, 5.4.2.7 | PGM1 or PGM2 or PRM15 | -
r_0907_REV: phosphopentomutase (reversible) | ribose-5-phosphate => alpha-D-ribose 1-phosphate(2-) | cytoplasm | 5.4.2.2, 5.4.2.7 | PGM1 or PGM2 or PRM15 | -

Genes: CDA1, CDA2, CHS3, CHS2, CHS1, GAL1, GFA1, PSA1, PGM2, PGM1, PRM15, QRI1, GAL10, GAL7, PGI1, HXK2, PMI40, GNA1, PCM1, SEC53, UGP1